D-Galacturonate degradation (PW402813)

Organism: Escherichia coli str. K-12 substr. MG1655
Category: Metabolic

Summary:
D-Galacturonate degradation is a key metabolic pathway in bacteria that allows them to utilize D-galacturonate, a major component of pectin, as a carbon and energy source. D-Galacturonate is primarily derived from the degradation of plant biomass, particularly the breakdown of pectin, which is abundant in the cell walls of fruits and other plant tissues. Pectin is hydrolyzed by pectinolytic enzymes, releasing D-galacturonate monomers into the environment. Once transported into the bacterial cell, D-galacturonate is metabolized via a series of enzymatic reactions. It is first reduced to D-galactonate, which is then dehydrated to 2-keto-3-deoxy-galactonate (KDG). KDG is further cleaved into pyruvate and glyceraldehyde-3-phosphate, which can enter central metabolic pathways such as glycolysis and the tricarboxylic acid (TCA) cycle for energy production and biosynthesis. This degradation pathway is particularly important for soil bacteria and plant pathogens, enabling them to thrive in plant-rich environments by utilizing pectin-derived sugars. Additionally, D-galacturonate metabolism contributes to the global carbon cycle by recycling plant-derived carbohydrates.

Reactions among these elements:
1. D-tagaturonate + NADH + Hydrogen Ion => NAD + D-Altronate; catalysed by altronate oxidoreductase (uxaB)
2. D-Altronate => Water + 2-Keto-3-deoxy-D-gluconic acid; catalysed by D-altronate dehydratase (uxaA)

Proteins:
Hexuronate transporter (exuT, P0AA78); Uronate isomerase (uxaC, P0A8G3); Altronate oxidoreductase (uxaB, P0A6L7); Altronate hydrolase (uxaA, P42604)

Compounds and other labels in the diagram:
2-Keto-3-deoxy-D-gluconic acid; D-Altronate; D-tagaturonate; Hydrogen Ion; NAD; NADH; Phosphate; Water